Organism: Vigna angularis

Inferred computationally, by protein orthology, from the curated rice pathway; names of forms and residue numbers follow that pathway's proteins.

Steps (the source gives no order; links and order are inferred where one step's product is used by another):

Step 1. Influx of Al3+
Al3+ [extracellular region] => Al3+ [cytosol]
Catalysed by: LR48_Vigan04g174600 [plasma membrane], aluminum ion transmembrane transporter activity
Where:
  Al3+ = aluminium(3+)
Next: step 2

Step 2. Sequesteration of Al
Al3+ [cytosol] => Al3+ [plant-type vacuole lumen]
Catalysed by: LR48_Vigan01g271800 [plant-type vacuole membrane], ABC-type transporter activity

Step 3. Efflux of UDP-Glucose
UDP-Glc [cytosol] => UDP-Glc [extracellular region]
Catalysed by: STAR1:STAR2 [plasma membrane], UDP-glucose transmembrane transporter activity
Where:
  UDP-Glc = UDP-alpha-D-glucose(2-)
  STAR1:STAR2 = complex of LR48_Vigan05g097900, LR48_Vigan03g233200

Step 4. Influx of Mg++
Mg2+ [extracellular region] => Mg2+ [cytosol]
Catalysed by: Homologues of MGT1 [plasma membrane], magnesium ion transmembrane transporter activity
Where:
  Homologues of MGT1 = any of LOC108336286, LOC108319970

Step 5. Efflux of citrate
CIT [cytosol] => CIT [extracellular region]
Catalysed by: Homologues of FRDL2 [plasma membrane], citrate transmembrane transporter activity
Where:
  CIT = citrate(3-)
  Homologues of FRDL2 = any of LR48_Vigan02g030800, LR48_Vigan238s007200, LR48_Vigan05g193300, LOC108333283, LR48_Vigan08g011200, LR48_Vigan08g011300

Genes (12): LOC108319970, LOC108333283, LOC108336286, LR48_Vigan01g271800, LR48_Vigan02g030800, LR48_Vigan03g233200, LR48_Vigan04g174600, LR48_Vigan05g097900, LR48_Vigan05g193300, LR48_Vigan08g011200, LR48_Vigan08g011300, LR48_Vigan238s007200

Pathway: Response to Aluminum stress
Plant Reactome R-VAN-9639136; GO: response to aluminum ion (GO:0010044)

Parent pathway: Response to heavy metals